# Protein homeostasis > protein storage > seed storage protein activities > 2S albumin seed storage protein (SESA)

Organism: Oryza sativa Japonica Group
Source: MapMan bin assignment (MapMan store resource 541)

Genes assigned to this bin (5):
- LOC4342730 (17kDa alpha-amylase/trypsin inhibitor 2-like)
- LOC4342720 (alpha-amylase inhibitor 5)
- LOC_Os07g12090
- LOC4342729 (17kDa alpha-amylase/trypsin inhibitor 1-like)
- LOC4339221 (19 kDa globulin-like)

Identifier: 19.5.1.1
Parent bin: Protein homeostasis > protein storage > seed storage protein activities
